One subsystem of ecModel_batch_improved (Yeast-Species-GEMs, ec_Tetrapisispora_blattae_GEM), a genome-scale metabolic model of Henningerozyma blattae: 86 reactions and 16 genes.

1. acetyl-CoA C-acyltransferase (palmitoyl-CoA), EC 2.3.1.16
   3-oxooctadecanoyl-CoA + CoA => acetyl-CoA + palmitoyl-CoA  (peroxisome)
   Genes: I2H4D5_TETBL

2. acetyl-CoA C-acyltransferase (tetracosanoyl-CoA), EC 2.3.1.16
   3-oxohexacosanoyl-CoA + CoA => acetyl-CoA + tetracosanoyl-CoA  (peroxisome)
   Genes: I2H4D5_TETBL

3. acetyl-CoA C-acyltransferase (myristoyl-CoA), EC 2.3.1.16
   3-oxopalmitoyl-CoA + CoA => acetyl-CoA + myristoyl-CoA  (peroxisome)
   Genes: I2H4D5_TETBL

4. acetyl-CoA C-acyltransferase (lauroyl-CoA), EC 2.3.1.16
   3-oxotetradecanoyl-CoA + CoA => acetyl-CoA + lauroyl-CoA  (peroxisome)
   Genes: I2H4D5_TETBL

5. acetyl-CoA C-acyltransferase (octanoyl-CoA), EC 2.3.1.16
   3-oxodecanoyl-CoA + CoA => acetyl-CoA + octanoyl-CoA  (peroxisome)
   Genes: I2H4D5_TETBL

6. acetyl-CoA C-acyltransferase (decanoyl-CoA), EC 2.3.1.16
   3-oxolauroyl-CoA + CoA => acetyl-CoA + decanoyl-CoA  (peroxisome)
   Genes: I2H4D5_TETBL

7. aldehyde dehydrogenase (acetaldehyde, NADP), EC 1.2.1.4
   acetaldehyde + H2O + NADP(+) => acetate + 2 H+ + NADPH  (cytoplasm)
   Genes: I2H5S2_TETBL

8. aldehyde dehydrogenase (acetylaldehyde, NAD), EC 1.2.1.5
   acetaldehyde + H2O + NAD => acetate + 2 H+ + NADH  (mitochondrion)
   Genes: I2H5S2_TETBL

9. aldehyde dehydrogenase (acetylaldehyde, NADP), EC 1.2.1.5
   acetaldehyde + H2O + NADP(+) => acetate + 2 H+ + NADPH  (mitochondrion)
   Genes: I2H5S2_TETBL

10. aldehyde dehydrogenase (indole-3-acetaldehyde, NAD), EC 1.2.1.5
   H2O + indol-3-ylacetaldehyde + NAD => 2 H+ + indole-3-acetate + NADH  (mitochondrion)
   Genes: I2H5S2_TETBL

11. aldehyde dehydrogenase (indole-3-acetaldehyde, NADP), EC 1.2.1.4
   H2O + indol-3-ylacetaldehyde + NADP(+) => 2 H+ + indole-3-acetate + NADPH  (cytoplasm)
   Genes: I2H5S2_TETBL

12. aldehyde dehydrogenase (indole-3-acetaldehyde, NADP), EC 1.2.1.5
   H2O + indol-3-ylacetaldehyde + NADP(+) => 2 H+ + indole-3-acetate + NADPH  (mitochondrion)
   Genes: I2H5S2_TETBL

13. Aminobutyraldehyde dehydrogenase, EC 1.2.1.5
   4-aminobutanal + H2O + NAD => gamma-aminobutyrate + 2 H+ + NADH  (mitochondrion)
   Genes: I2H5S2_TETBL

14. acetyl-CoA C-acyltransferase (acetyl-CoA), EC 2.3.1.16
   CoA + acetoacetyl-CoA => 2 acetyl-CoA  (peroxisome)
   Genes: I2H4D5_TETBL

15. acetyl-CoA C-acyltransferase (butanoyl-CoA), EC 2.3.1.16
   CoA + 3-oxohexanoyl-CoA => acetyl-CoA + butanoyl-CoA  (peroxisome)
   Genes: I2H4D5_TETBL

16. acetyl-CoA C-acyltransferase (hexanoyl-CoA), EC 2.3.1.16
   CoA + 3-oxooctanoyl-CoA => acetyl-CoA + hexanoyl-CoA  (peroxisome)
   Genes: I2H4D5_TETBL

17. acetyl-CoA C-acyltransferase (stearoyl-CoA), EC 2.3.1.16
   CoA + 3-oxoicosanoyl-CoA => acetyl-CoA + stearoyl-CoA  (peroxisome)
   Genes: I2H4D5_TETBL

18. acetyl-CoA C-acyltransferase (icosanoyl-CoA), EC 2.3.1.16
   CoA + 3-oxodocosanoyl-CoA => acetyl-CoA + icosanoyl-CoA  (peroxisome)
   Genes: I2H4D5_TETBL

19. acetyl-CoA C-acyltransferase (docosanoyl-CoA), EC 2.3.1.16
   CoA + 3-oxotetracosanoyl-CoA => acetyl-CoA + docosanoyl-CoA  (peroxisome)
   Genes: I2H4D5_TETBL

20. acetyl-CoA C-acyltransferase (cis-tetradec-7-enoyl-CoA), EC 2.3.1.16
   CoA + 3-oxo-cis-hexadec-9-enoyl-CoA => acetyl-CoA + cis-tetradec-7-enoyl-CoA  (peroxisome)
   Genes: I2H4D5_TETBL

21. acetyl-CoA C-acyltransferase (cis-dodec-5-enoyl-CoA), EC 2.3.1.16
   CoA + 3-oxo-cis-tetradec-7-enoyl-CoA => acetyl-CoA + cis-dodec-5-enoyl-CoA  (peroxisome)
   Genes: I2H4D5_TETBL

22. acetyl-CoA C-acyltransferase (cis-dec-3-enoyl-CoA), EC 2.3.1.16
   CoA + 3-oxo-cis-dodec-5-enoyl-CoA => acetyl-CoA + cis-dec-3-enoyl-CoA  (peroxisome)
   Genes: I2H4D5_TETBL

23. acetyl-CoA C-acyltransferase (cis-hexadec-7-enoyl-CoA), EC 2.3.1.16
   CoA + 3-oxo-cis-octadec-9-enoyl-CoA => acetyl-CoA + cis-hexadec-7-enoyl-CoA  (peroxisome)
   Genes: I2H4D5_TETBL

24. acetyl-CoA C-acyltransferase (cis-tetradec-5-enoyl-CoA), EC 2.3.1.16
   CoA + 3-oxo-cis-hexadec-7-enoyl-CoA => acetyl-CoA + cis-tetradec-5-enoyl-CoA  (peroxisome)
   Genes: I2H4D5_TETBL

25. acetyl-CoA C-acyltransferase (cis-dodec-3-enoyl-CoA), EC 2.3.1.16
   CoA + 3-oxo-cis-tetradec-5-enoyl-CoA => acetyl-CoA + cis-dodec-3-enoyl-CoA  (peroxisome)
   Genes: I2H4D5_TETBL

26. 2-oxo-4-methyl-3-carboxypentanoate decarboxylation (arm)
   (2S)-2-isopropyl-3-oxosuccinate + H+ => pmet_r_0029  (cytoplasm)
   Genes: I2H598_TETBL or I2GXJ8_TETBL

27. 2-oxo-4-methyl-3-carboxypentanoate decarboxylation (No1)
   2.2474e-07 prot_I2H598 + pmet_r_0029 => 4-methyl-2-oxopentanoate + CO2  (cytoplasm)
   Genes: I2H598_TETBL

28. leucine transaminase (reversible) (arm)
   4-methyl-2-oxopentanoate + L-glutamate => pmet_r_0699_REV  (cytoplasm)
   Genes: I2H598_TETBL or I2GXJ8_TETBL

29. leucine transaminase (reversible) (No1)
   2.584e-07 prot_I2H598 + pmet_r_0699_REV => 2-oxoglutarate + L-leucine  (cytoplasm)
   Genes: I2H598_TETBL

30. isoleucine transaminase (arm)
   2-oxoglutarate + L-isoleucine => pmet_r_0663  (cytoplasm)
   Genes: I2H598_TETBL or I2GXJ8_TETBL

31. isoleucine transaminase (No1)
   2.584e-07 prot_I2H598 + pmet_r_0663 => (S)-3-methyl-2-oxopentanoate + L-glutamate  (cytoplasm)
   Genes: I2H598_TETBL

32. isoleucine transaminase (reversible) (arm)
   (S)-3-methyl-2-oxopentanoate + L-glutamate => pmet_r_0663_REV  (cytoplasm)
   Genes: I2H598_TETBL or I2GXJ8_TETBL

33. isoleucine transaminase (reversible) (No1)
   2.584e-07 prot_I2H598 + pmet_r_0663_REV => 2-oxoglutarate + L-isoleucine  (cytoplasm)
   Genes: I2H598_TETBL

34. leucine transaminase (arm)
   2-oxoglutarate + L-leucine => pmet_r_0699  (cytoplasm)
   Genes: I2H598_TETBL or I2GXJ8_TETBL

35. leucine transaminase (No1)
   3.0933e-07 prot_I2H598 + pmet_r_0699 => 4-methyl-2-oxopentanoate + L-glutamate  (cytoplasm)
   Genes: I2H598_TETBL

36. valine transaminase (reversible) (arm)
   3-methyl-2-oxobutanoate + L-glutamate => pmet_r_1087_REV  (cytoplasm)
   Genes: I2H598_TETBL or I2GXJ8_TETBL

37. valine transaminase (reversible) (No1)
   2.584e-07 prot_I2H598 + pmet_r_1087_REV => 2-oxoglutarate + L-valine  (cytoplasm)
   Genes: I2H598_TETBL

38. valine transaminase (arm)
   2-oxoglutarate + L-valine => pmet_r_1087  (cytoplasm)
   Genes: I2H598_TETBL or I2GXJ8_TETBL

39. valine transaminase (No1)
   2.2474e-07 prot_I2H598 + pmet_r_1087 => 3-methyl-2-oxobutanoate + L-glutamate  (cytoplasm)
   Genes: I2H598_TETBL

40. valine transaminase (No2)
   2.2474e-07 prot_I2GXJ8 + pmet_r_1087 => 3-methyl-2-oxobutanoate + L-glutamate  (cytoplasm)
   Genes: I2GXJ8_TETBL

41. valine transaminase (reversible) (No2)
   2.584e-07 prot_I2GXJ8 + pmet_r_1087_REV => 2-oxoglutarate + L-valine  (cytoplasm)
   Genes: I2GXJ8_TETBL

42. leucine transaminase (No2)
   3.0933e-07 prot_I2GXJ8 + pmet_r_0699 => 4-methyl-2-oxopentanoate + L-glutamate  (cytoplasm)
   Genes: I2GXJ8_TETBL

43. isoleucine transaminase (reversible) (No2)
   2.584e-07 prot_I2GXJ8 + pmet_r_0663_REV => 2-oxoglutarate + L-isoleucine  (cytoplasm)
   Genes: I2GXJ8_TETBL

44. isoleucine transaminase (No2)
   2.584e-07 prot_I2GXJ8 + pmet_r_0663 => (S)-3-methyl-2-oxopentanoate + L-glutamate  (cytoplasm)
   Genes: I2GXJ8_TETBL

45. leucine transaminase (reversible) (No2)
   2.584e-07 prot_I2GXJ8 + pmet_r_0699_REV => 2-oxoglutarate + L-leucine  (cytoplasm)
   Genes: I2GXJ8_TETBL

46. 2-oxo-4-methyl-3-carboxypentanoate decarboxylation (No2)
   2.2474e-07 prot_I2GXJ8 + pmet_r_0029 => 4-methyl-2-oxopentanoate + CO2  (cytoplasm)
   Genes: I2GXJ8_TETBL

47. 2-oxo-4-methyl-3-carboxypentanoate decarboxylation (arm)
   (2S)-2-isopropyl-3-oxosuccinate + H+ => pmet_r_0030  (mitochondrion)
   Genes: I2H598_TETBL or I2GXJ8_TETBL

48. 2-oxo-4-methyl-3-carboxypentanoate decarboxylation (No1)
   2.2474e-07 prot_I2H598 [cytoplasm] + pmet_r_0030 [mitochondrion] => 4-methyl-2-oxopentanoate [mitochondrion] + CO2 [mitochondrion]
   Genes: I2H598_TETBL

49. leucine transaminase (reversible) (arm)
   4-methyl-2-oxopentanoate + L-glutamate => pmet_r_0700_REV  (mitochondrion)
   Genes: I2H598_TETBL or I2GXJ8_TETBL

50. leucine transaminase (reversible) (No1)
   2.584e-07 prot_I2H598 [cytoplasm] + pmet_r_0700_REV [mitochondrion] => 2-oxoglutarate [mitochondrion] + L-leucine [mitochondrion]
   Genes: I2H598_TETBL

51. isoleucine transaminase (arm)
   2-oxoglutarate + L-isoleucine => pmet_r_0664  (mitochondrion)
   Genes: I2H598_TETBL or I2GXJ8_TETBL

52. isoleucine transaminase (No1)
   2.584e-07 prot_I2H598 [cytoplasm] + pmet_r_0664 [mitochondrion] => (S)-3-methyl-2-oxopentanoate [mitochondrion] + L-glutamate [mitochondrion]
   Genes: I2H598_TETBL

53. isoleucine transaminase (reversible) (arm)
   (S)-3-methyl-2-oxopentanoate + L-glutamate => pmet_r_0664_REV  (mitochondrion)
   Genes: I2H598_TETBL or I2GXJ8_TETBL

54. isoleucine transaminase (reversible) (No1)
   2.584e-07 prot_I2H598 [cytoplasm] + pmet_r_0664_REV [mitochondrion] => 2-oxoglutarate [mitochondrion] + L-isoleucine [mitochondrion]
   Genes: I2H598_TETBL

55. leucine transaminase (arm)
   2-oxoglutarate + L-leucine => pmet_r_0700  (mitochondrion)
   Genes: I2H598_TETBL or I2GXJ8_TETBL

56. leucine transaminase (No1)
   3.0933e-07 prot_I2H598 [cytoplasm] + pmet_r_0700 [mitochondrion] => 4-methyl-2-oxopentanoate [mitochondrion] + L-glutamate [mitochondrion]
   Genes: I2H598_TETBL

57. valine transaminase, mitochondiral (reversible) (arm)
   3-methyl-2-oxobutanoate + L-glutamate => pmet_r_1088_REV  (mitochondrion)
   Genes: I2H598_TETBL or I2GXJ8_TETBL

58. valine transaminase, mitochondiral (reversible) (No1)
   2.584e-07 prot_I2H598 [cytoplasm] + pmet_r_1088_REV [mitochondrion] => 2-oxoglutarate [mitochondrion] + L-valine [mitochondrion]
   Genes: I2H598_TETBL

59. oxoglutarate dehydrogenase (lipoamide) (No1)
   2-oxoglutarate [mitochondrion] + H+ [mitochondrion] + lipoamide [mitochondrion] + 4.2801e-07 prot_I2H308 [cytoplasm] + 4.2801e-07 prot_I2H4X9 [cytoplasm] + 4.2801e-07 prot_I2H7R0 [cytoplasm] => CO2 [mitochondrion] + S(8)-succinyldihydrolipoamide [mitochondrion]
   Genes: I2H7R0_TETBL and I2H308_TETBL and I2H4X9_TETBL

60. oxoglutarate dehydrogenase (dihydrolipoamide S-succinyltransferase) (No1)
   CoA [mitochondrion] + S(8)-succinyldihydrolipoamide [mitochondrion] + 3.0899e-07 prot_I2H308 [cytoplasm] + 3.0899e-07 prot_I2H4X9 [cytoplasm] + 3.0899e-07 prot_I2H7R0 [cytoplasm] => dihydrolipoamide [mitochondrion] + succinyl-CoA [mitochondrion]
   Genes: I2H7R0_TETBL and I2H308_TETBL and I2H4X9_TETBL

61. glycine-cleavage complex (lipoamide) (arm)
   dihydrolipoamide + NAD => pmet_r_0505  (mitochondrion)
   Genes: (I2H426_TETBL and I2H784_TETBL and I2H308_TETBL and I2H6V4_TETBL) or (I2H7R0_TETBL and I2H308_TETBL and I2H4X9_TETBL)

62. glycine-cleavage complex (lipoamide) (No1)
   3.0899e-07 prot_I2H308 [cytoplasm] + 3.0899e-07 prot_I2H426 [cytoplasm] + 3.0899e-07 prot_I2H6V4 [cytoplasm] + 3.0899e-07 prot_I2H784 [cytoplasm] + pmet_r_0505 [mitochondrion] => H+ [mitochondrion] + lipoamide [mitochondrion] + NADH [mitochondrion]
   Genes: I2H426_TETBL and I2H784_TETBL and I2H308_TETBL and I2H6V4_TETBL

63. glycine-cleavage complex (lipoamide) (No1)
   H+ [mitochondrion] + L-glycine [mitochondrion] + lipoamide [mitochondrion] + 4.2801e-07 prot_I2H308 [cytoplasm] + 4.2801e-07 prot_I2H426 [cytoplasm] + 4.2801e-07 prot_I2H6V4 [cytoplasm] + 4.2801e-07 prot_I2H784 [cytoplasm] => CO2 [mitochondrion] + S(8)-aminomethyldihydrolipoamide [mitochondrion]
   Genes: I2H426_TETBL and I2H784_TETBL and I2H308_TETBL and I2H6V4_TETBL

64. glycine-cleavage system (lipoamide) (No1)
   S(8)-aminomethyldihydrolipoamide [mitochondrion] + THF [mitochondrion] + 3.0899e-07 prot_I2H308 [cytoplasm] + 3.0899e-07 prot_I2H426 [cytoplasm] + 3.0899e-07 prot_I2H6V4 [cytoplasm] + 3.0899e-07 prot_I2H784 [cytoplasm] => 5,10-methylenetetrahydrofolate [mitochondrion] + ammonium [mitochondrion] + dihydrolipoamide [mitochondrion]
   Genes: I2H426_TETBL and I2H784_TETBL and I2H308_TETBL and I2H6V4_TETBL

65. glycine-cleavage complex (lipoamide) (No2)
   3.0899e-07 prot_I2H308 [cytoplasm] + pmet_r_0505 [mitochondrion] + 3.0899e-07 prot_I2H4X9 [cytoplasm] + 3.0899e-07 prot_I2H7R0 [cytoplasm] => H+ [mitochondrion] + lipoamide [mitochondrion] + NADH [mitochondrion]
   Genes: I2H7R0_TETBL and I2H308_TETBL and I2H4X9_TETBL

66. valine transaminase, mitochondiral (arm)
   2-oxoglutarate + L-valine => pmet_r_1088  (mitochondrion)
   Genes: I2H598_TETBL or I2GXJ8_TETBL

67. valine transaminase, mitochondiral (No1)
   2.2474e-07 prot_I2H598 [cytoplasm] + pmet_r_1088 [mitochondrion] => 3-methyl-2-oxobutanoate [mitochondrion] + L-glutamate [mitochondrion]
   Genes: I2H598_TETBL

68. valine transaminase, mitochondiral (No2)
   2.2474e-07 prot_I2GXJ8 [cytoplasm] + pmet_r_1088 [mitochondrion] => 3-methyl-2-oxobutanoate [mitochondrion] + L-glutamate [mitochondrion]
   Genes: I2GXJ8_TETBL

69. valine transaminase, mitochondiral (reversible) (No2)
   2.584e-07 prot_I2GXJ8 [cytoplasm] + pmet_r_1088_REV [mitochondrion] => 2-oxoglutarate [mitochondrion] + L-valine [mitochondrion]
   Genes: I2GXJ8_TETBL

70. leucine transaminase (No2)
   3.0933e-07 prot_I2GXJ8 [cytoplasm] + pmet_r_0700 [mitochondrion] => 4-methyl-2-oxopentanoate [mitochondrion] + L-glutamate [mitochondrion]
   Genes: I2GXJ8_TETBL

71. isoleucine transaminase (reversible) (No2)
   2.584e-07 prot_I2GXJ8 [cytoplasm] + pmet_r_0664_REV [mitochondrion] => 2-oxoglutarate [mitochondrion] + L-isoleucine [mitochondrion]
   Genes: I2GXJ8_TETBL

72. isoleucine transaminase (No2)
   2.584e-07 prot_I2GXJ8 [cytoplasm] + pmet_r_0664 [mitochondrion] => (S)-3-methyl-2-oxopentanoate [mitochondrion] + L-glutamate [mitochondrion]
   Genes: I2GXJ8_TETBL

73. leucine transaminase (reversible) (No2)
   2.584e-07 prot_I2GXJ8 [cytoplasm] + pmet_r_0700_REV [mitochondrion] => 2-oxoglutarate [mitochondrion] + L-leucine [mitochondrion]
   Genes: I2GXJ8_TETBL

74. 2-oxo-4-methyl-3-carboxypentanoate decarboxylation (No2)
   2.2474e-07 prot_I2GXJ8 [cytoplasm] + pmet_r_0030 [mitochondrion] => 4-methyl-2-oxopentanoate [mitochondrion] + CO2 [mitochondrion]
   Genes: I2GXJ8_TETBL

75. glycine cleavage system (No1)
   L-glycine [mitochondrion] + NAD [mitochondrion] + THF [mitochondrion] + 3.0899e-07 prot_I2H308 [cytoplasm] + 3.0899e-07 prot_I2H426 [cytoplasm] + 3.0899e-07 prot_I2H6V4 [cytoplasm] + 3.0899e-07 prot_I2H784 [cytoplasm] => 5,10-methylenetetrahydrofolate [mitochondrion] + ammonium [mitochondrion] + CO2 [mitochondrion] + NADH [mitochondrion]
   Genes: I2H426_TETBL and I2H784_TETBL and I2H308_TETBL and I2H6V4_TETBL

76. pyruvate dehydrogenase (No1)
   CoA [mitochondrion] + NAD [mitochondrion] + pyruvate [mitochondrion] + 3.9739e-06 prot_I2H308 [cytoplasm] + 3.9739e-06 prot_I2GXC8 [cytoplasm] + 3.9739e-06 prot_I2GZN5 [cytoplasm] + 3.9739e-06 prot_I2H6C2 [cytoplasm] + 3.9739e-06 prot_I2H752 [cytoplasm] => acetyl-CoA [mitochondrion] + CO2 [mitochondrion] + NADH [mitochondrion]
   Genes: I2GXC8_TETBL and I2H6C2_TETBL and I2H308_TETBL and I2GZN5_TETBL and I2H752_TETBL

77. acetyl-CoA C-acetyltransferase, EC 2.3.1.9
   2 acetyl-CoA => acetoacetyl-CoA + CoA  (mitochondrion)
   Genes: I2GV12_TETBL

78. acetyl-CoA C-acetyltransferase (reversible), EC 2.3.1.9
   acetoacetyl-CoA + CoA => 2 acetyl-CoA  (mitochondrion)
   Genes: I2GV12_TETBL

79. hydroxymethylglutaryl CoA synthase (No1)
   acetoacetyl-CoA [mitochondrion] + acetyl-CoA [mitochondrion] + H2O [mitochondrion] + 0.0041646 prot_I2H7E2 [cytoplasm] => 3-hydroxy-3-methylglutaryl-CoA [mitochondrion] + CoA [mitochondrion] + H+ [mitochondrion]
   Genes: I2H7E2_TETBL

80. tetrahydrofolate aminomethyltransferase (No1)
   5,10-methenyl-THF [mitochondrion] + H2O [mitochondrion] + 3.0899e-07 prot_I2H308 [cytoplasm] + 3.0899e-07 prot_I2H426 [cytoplasm] + 3.0899e-07 prot_I2H6V4 [cytoplasm] + 3.0899e-07 prot_I2H784 [cytoplasm] => 5-formyltetrahydrofolic acid [mitochondrion] + H+ [mitochondrion]
   Genes: I2H426_TETBL and I2H784_TETBL and I2H308_TETBL and I2H6V4_TETBL

81. acetyl-CoA C-acetyltransferase, EC 2.3.1.9
   2 acetyl-CoA => acetoacetyl-CoA + CoA  (cytoplasm)
   Genes: I2GV12_TETBL

82. acetyl-CoA C-acetyltransferase (reversible), EC 2.3.1.9
   acetoacetyl-CoA + CoA => 2 acetyl-CoA  (cytoplasm)
   Genes: I2GV12_TETBL

83. hydroxymethylglutaryl CoA synthase (No1)
   acetoacetyl-CoA + acetyl-CoA + H2O + 0.0041646 prot_I2H7E2 => 3-hydroxy-3-methylglutaryl-CoA + CoA + H+  (cytoplasm)
   Genes: I2H7E2_TETBL

84. glycine-cleavage complex (lipoylprotein) (No1)
   H+ [mitochondrion] + L-glycine [mitochondrion] + lipoylprotein [mitochondrion] + 3.0899e-07 prot_I2H308 [cytoplasm] + 3.0899e-07 prot_I2H426 [cytoplasm] + 3.0899e-07 prot_I2H6V4 [cytoplasm] + 3.0899e-07 prot_I2H784 [cytoplasm] => CO2 [mitochondrion] + S(8)-aminomethyldihydrolipoylprotein [mitochondrion]
   Genes: I2H426_TETBL and I2H784_TETBL and I2H308_TETBL and I2H6V4_TETBL

85. glycine-cleavage complex (lipoylprotein) (No1)
   S(8)-aminomethyldihydrolipoylprotein [mitochondrion] + THF [mitochondrion] + 3.0899e-07 prot_I2H308 [cytoplasm] + 3.0899e-07 prot_I2H426 [cytoplasm] + 3.0899e-07 prot_I2H6V4 [cytoplasm] + 3.0899e-07 prot_I2H784 [cytoplasm] => 5,10-methylenetetrahydrofolate [mitochondrion] + ammonium [mitochondrion] + dihydrolipoylprotein [mitochondrion]
   Genes: I2H426_TETBL and I2H784_TETBL and I2H308_TETBL and I2H6V4_TETBL

86. glycine-cleavage complex (lipoylprotein) (No1)
   dihydrolipoylprotein [mitochondrion] + NAD [mitochondrion] + 3.0899e-07 prot_I2H308 [cytoplasm] + 3.0899e-07 prot_I2H426 [cytoplasm] + 3.0899e-07 prot_I2H6V4 [cytoplasm] + 3.0899e-07 prot_I2H784 [cytoplasm] => H+ [mitochondrion] + lipoylprotein [mitochondrion] + NADH [mitochondrion]
   Genes: I2H426_TETBL and I2H784_TETBL and I2H308_TETBL and I2H6V4_TETBL

Subsystem: Valine, leucine and isoleucine degradation